Vesicle trafficking > post-Golgi trafficking > vesicle tethering > TRAPP-II complex-specific components > plant-specific component TRIPP
Musa acuminata, MapMan bin assignment (PLAZA 5.0)

Identifier: 22.3.4.6.5
Parent bin: Vesicle trafficking > post-Golgi trafficking > vesicle tethering > TRAPP-II complex-specific components

Genes assigned to this bin (2):
- Ma04_g07820
- Ma05_g28170
